Gut microbiome atlas model msp_1495: Chloroalkane and chloroalkene degradation
Organism: unclassified Phascolarctobacterium (metagenomic species pangenome msp_1495)
3 reactions.
The model file names no subsystems; reactions are grouped by the subsystem or pathway that their identifiers have in BiGG, VMH, KEGG or MetaCyc, so a group may be only a fragment of its pathway.

- H2O + 3-Chloroallyl aldehyde => 3 H+ + trans-3-Chloroacrylic acid in the cytosol. rxn03552 (EC 1.2.1.3), no gene assigned.
- H2O + NAD + 2-Chloroethanal => NADH + 2 H+ + Chloroacetic acid in the cytosol. Chloroacetaldehyde:NAD+ oxidoreductase (EC 1.2.1.3), no gene assigned.
- H2O + cis-3-Chloroallyl aldehyde => 3 H+ + cis-3-Chloroacrylic acid in the cytosol. rxn06890 (EC 1.2.1.3), no gene assigned.